Sphingolipid metabolism - Actinosynnema pretiosum
KEGG pathway apre00600
Organism: Actinosynnema pretiosum (Prokaryotes > Bacteria > Actinomycetota > Actinosynnema)
Projected from a reference pathway through KEGG orthologs, so not all of it need apply to this organism.
Class: Metabolism > Lipid metabolism

## Reactions
* Sphingosine 1-phosphate => Ethanolamine phosphate. Sphingosine 1-phosphate <=> Ethanolamine phosphate + Hexadecenal (R06516, EC 4.1.2.27). Catalysed by sphinganine-1-phosphate aldolase: CNX65_18885.
* Sphinganine 1-phosphate => Ethanolamine phosphate. Sphinganine 1-phosphate <=> Ethanolamine phosphate + Hexadecanal (R02464, EC 4.1.2.27). Catalysed by sphinganine-1-phosphate aldolase: CNX65_18885.
* Digalactosylceramide => Galactosylceramide. Digalactosylceramide + H2O <=> Galactosylceramide + D-Galactose (R04019, EC 3.2.1.22). Catalysed by alpha-galactosidase: CNX65_05250, CNX65_08320, CNX65_15740, CNX65_18980, CNX65_30440.
* Lactosylceramide => Glucosylceramide. Lactosylceramide + H2O <=> Glucosylceramide + D-Galactose (R03355, EC 3.2.1.23). Catalysed by beta-galactosidase: CNX65_23120.
* Gangliotriaosylceramide-II3 sulfate => Lactosylceramide sulfate. Gangliotriaosylceramide-II3 sulfate + H2O <=> Lactosylceramide sulfate + N-Acetyl-D-galactosamine (R12963, EC 3.2.1.52). Catalysed by hexosaminidase: CNX65_02280, CNX65_05485.
* Globoside => alpha-D-Galactosyl-(1->4)-beta-D-galactosyl-(1->4)-beta-D-glucosyl-(1<->1)-ceramide. alpha-D-Galactosyl-(1->4)-beta-D-galactosyl-(1->4)-beta-D-glucosyl-(1<->1)-ceramide + N-Acetyl-D-galactosamine <=> Globoside + H2O (R04184, EC 3.2.1.52). Catalysed by hexosaminidase: CNX65_02280, CNX65_05485.
* alpha-D-Galactosyl-(1->4)-beta-D-galactosyl-(1->4)-beta-D-glucosyl-(1<->1)-ceramide => Lactosylceramide. alpha-D-Galactosyl-(1->4)-beta-D-galactosyl-(1->4)-beta-D-glucosyl-(1<->1)-ceramide + H2O <=> D-Galactose + Lactosylceramide (R03618, EC 3.2.1.22). Catalysed by alpha-galactosidase: CNX65_05250, CNX65_08320, CNX65_15740, CNX65_18980, CNX65_30440.
* N-Acetyl-D-galactosaminyl-(N-acetylneuraminyl)-D-galactosyl-D-glucosylceramide => GM3. N-Acetyl-D-galactosaminyl-(N-acetylneuraminyl)-D-galactosyl-D-glucosylceramide + H2O <=> GM3 + N-Acetyl-D-galactosamine (R04586, EC 3.2.1.52). Catalysed by hexosaminidase: CNX65_02280, CNX65_05485.
* GA2 => Lactosylceramide. GA2 + H2O <=> Lactosylceramide + N-Acetyl-D-galactosamine (R03492, EC 3.2.1.52). Catalysed by hexosaminidase: CNX65_02280, CNX65_05485.

## Compounds on the reference map, across all species
L-Serine; Palmitoyl-CoA; N-Acylsphingosine; Sphingosine; Ethanolamine phosphate; Sphingomyelin; Sphinganine; Sphinganine 1-phosphate; Glucosylceramide; Lactosylceramide; Psychosine; Galactosylceramide; 3-Dehydrosphinganine; Ceramide 1-phosphate; D-Glucosylsphingosine; Globoside; Lactosylceramide sulfate; Sphingosyl-phosphocholine; GM3; alpha-D-Galactosyl-(1->4)-beta-D-galactosyl-(1->4)-beta-D-glucosyl-(1<->1)-ceramide; N-Acetyl-D-galactosaminyl-(N-acetylneuraminyl)-D-galactosyl-D-glucosylceramide; D-Galactosyl-N-acetyl-D-galactosaminyl-(N-acetylneuraminyl)-D-galactosyl-D-glucosylceramide; Ceramide 2-aminoethylphosphonate; Ceramide phosphoethanolamine; Sphingosine 1-phosphate; Sulfatide; Digalactosylceramide; Digalactosylceramide sulfate; GM4; GA2; GA1; Dihydroceramide; Phytosphingosine; Phytoceramide; Gangliotriaosylceramide-II3 sulfate

## Related pathways
* Glycine, serine and threonine metabolism
